Adra2c
Organism: Rattus norvegicus (translated from human by orthology)
Identifier: P22086
Protein name: Alpha-2C adrenergic receptor

Regulation collected from pathway and interaction resources:
1. Signalling regulators without a cited paper, each activates Adra2c: A6JTK7 [HPMR, Wang]
2. Binding partners, no direction known: Eif2b1 [HPRD, InnateDB; PMID 9235896]